Hypericibacter-adhaerens (paromita98/RECONSTRUCTION-OF-GENOME-SCALE-METABOLIC-MODEL): L-phenylalanine biosynthesis I
Organism: Hypericibacter adhaerens
6 reactions and 3 genes.

1. L-Tryptophan:2-oxoglutarate aminotransferase (rxn00483_c0), EC 2.6.1.1, 2.6.1.57, 2.6.1.27
   2-Oxoglutarate + L-Tryptophan ⇌ L-Glutamate + Indolepyruvate  (cytosol)
   Genes: NZ_CP042582_1_1110883_1112049 or NZ_CP042582_1_1936858_1938024 or NZ_CP042582_1_2632796_2633956

2. L-Phenylalanine:2-oxoglutarate aminotransferase (rxn00493_c0), EC 2.6.1.1, 2.6.1.57, 2.6.1.27
   2-Oxoglutarate + L-Phenylalanine ⇌ L-Glutamate + Phenylpyruvate  (cytosol)
   Genes: NZ_CP042582_1_1110883_1112049 or NZ_CP042582_1_1936858_1938024 or NZ_CP042582_1_2632796_2633956

3. 5-Hydroxy-L-tryptophan:2-oxoglutarate aminotransferase (rxn01947_c0), EC 2.6.1.1, 2.6.1.57, 2.6.1.27
   2-Oxoglutarate + 5-Hydroxy-L-tryptophan ⇌ L-Glutamate + 5-Hydroxyindolepyruvate  (cytosol)
   Genes: NZ_CP042582_1_1110883_1112049 or NZ_CP042582_1_1936858_1938024 or NZ_CP042582_1_2632796_2633956

4. L-arogenate hydro-lyase (decarboxylating; L-phenylalanine-forming) (rxn00490_c0), EC 4.2.1.51
   H+ + Pretyrosine → H2O + CO2 + L-Phenylalanine  (cytosol)

5. Chorismate pyruvatemutase (rxn01256_c0), EC 5.4.99.5
   Chorismate → Prephenate  (cytosol)

6. prephenate hydro-lyase (decarboxylating; phenylpyruvate-forming) (rxn01000_c0), EC 4.2.1.51
   H+ + Prephenate → H2O + CO2 + Phenylpyruvate  (cytosol)